MapMan bin: RNA biosynthesis > RNA polymerase II-dependent transcription > RNA polymerase-II phosphorylation/dephosphorylation
Species: Lotus japonicus
Database: MapMan bin assignment (PLAZA 5.0)
Identifier: 15.3.2
Parent bin: RNA biosynthesis > RNA polymerase II-dependent transcription
Child terms with annotated genes: RNA biosynthesis > RNA polymerase II-dependent transcription > RNA polymerase-II phosphorylation/dephosphorylation > CTDK-I protein kinase complex (5); RNA biosynthesis > RNA polymerase II-dependent transcription > RNA polymerase-II phosphorylation/dephosphorylation > group-I phosphatase (2); RNA biosynthesis > RNA polymerase II-dependent transcription > RNA polymerase-II phosphorylation/dephosphorylation > group-II phosphatase (1); RNA biosynthesis > RNA polymerase II-dependent transcription > RNA polymerase-II phosphorylation/dephosphorylation > group-III phosphatase (3)

RNA biosynthesis > RNA polymerase II-dependent transcription > RNA polymerase-II phosphorylation/dephosphorylation > CTDK-I protein kinase complex (5):
Lj3g0011224, Lj3g0019786, Lj4g0005998, Lj6g0002935, LjContig00564g0016380

RNA biosynthesis > RNA polymerase II-dependent transcription > RNA polymerase-II phosphorylation/dephosphorylation > group-I phosphatase (2):
Lj4g0027648 Lj1g0021513

RNA biosynthesis > RNA polymerase II-dependent transcription > RNA polymerase-II phosphorylation/dephosphorylation > group-II phosphatase (1):
Lj4g0027533

RNA biosynthesis > RNA polymerase II-dependent transcription > RNA polymerase-II phosphorylation/dephosphorylation > group-III phosphatase (3):
Lj3g0002916, Lj6g0007387, Lj6g0008847
